Valine, leucine, and isoleucine metabolism in Bariatricus massiliensis AT12
Subsystem of EMBL GEMs Bariatricus massiliensis AT12, a genome-scale metabolic model of Bariatricus massiliensis AT12. It holds 15 reactions and 15 genes.
The model file names no subsystems; reactions are grouped by the subsystem or pathway that their identifiers have in BiGG, VMH, KEGG or MetaCyc, so a group may be only a fragment of its pathway.

1. Acetolactate synthase (ACLS), EC 2.2.1.6
   H+ + 2 Pyruvate => (S)-2-Acetolactate + CO2  (cytosol)
   Genes: WP_066731715.1 or (WP_066735483.1 and WP_066735808.1) or (WP_066735668.1 and WP_066735808.1) or (WP_066735806.1 and WP_066736524.1)

2. Ketol-acid reductoisomerase (2,3-dihydroxy-3-methylbutanoate) (KARA1), EC 1.1.1.86
   (R)-2,3-Dihydroxy-3-methylbutanoate + Nicotinamide adenine dinucleotide phosphate <=> (S)-2-Acetolactate + H+ + Nicotinamide adenine dinucleotide phosphate - reduced  (cytosol)
   Genes: WP_066735477.1

3. Dihydroxy-acid dehydratase (2,3-dihydroxy-3-methylbutanoate) (DHAD1), EC 4.2.1.9
   (R)-2,3-Dihydroxy-3-methylbutanoate => 3-Methyl-2-oxobutanoate + H2O  (cytosol)
   Genes: WP_066731713.1 or WP_066736174.1

4. 2-isopropylmalate synthase (IPPS), EC 2.3.3.13
   3-Methyl-2-oxobutanoate + Acetyl-CoA + H2O => 3-Carboxy-3-hydroxy-4-methylpentanoate + Coenzyme A + H+  (cytosol)
   Genes: WP_066732593.1

5. 2-isopropylmalate hydratase (IPPMIb), EC 4.2.1.33
   2-Isopropylmaleate + H2O <=> 3-Carboxy-3-hydroxy-4-methylpentanoate  (cytosol)
   Genes: WP_066736198.1 and WP_066736200.1

6. Valine transaminase (VALTA), EC 2.6.1.6
   2-Oxoglutarate + L-Valine <=> 3-Methyl-2-oxobutanoate + L-Glutamate  (cytosol)
   Genes: WP_066735804.1

7. Isoleucine transaminase (ILETA), EC 2.6.1.42
   2-Oxoglutarate + L-Isoleucine <=> (S)-3-Methyl-2-oxopentanoate + L-Glutamate  (cytosol)
   Genes: WP_066735804.1

8. Leucine transaminase (LEUTA), EC 2.6.1.67
   2-Oxoglutarate + L-Leucine <=> 4-Methyl-2-oxopentanoate + L-Glutamate  (cytosol)
   Genes: WP_066735804.1

9. 3-isopropylmalate dehydrogenase (IPMD), EC 1.1.1.85
   3-Carboxy-2-hydroxy-4-methylpentanoate + Nicotinamide adenine dinucleotide => 3-Carboxy-4-methyl-2-oxopentanoate + H+ + Nicotinamide adenine dinucleotide - reduced  (cytosol)
   Genes: WP_066731711.1

10. 2-Oxo-4-methyl-3-carboxypentanoate decarboxylation (OMCDC), EC 1.1.1.85
   3-Carboxy-4-methyl-2-oxopentanoate + H+ => 4-Methyl-2-oxopentanoate + CO2  (cytosol)
   Genes: WP_066731711.1 (can also be spontaneous)

11. 3-isopropylmalate dehydratase (IPPMIa), EC 4.2.1.33
   3-Carboxy-2-hydroxy-4-methylpentanoate <=> 2-Isopropylmaleate + H2O  (cytosol)
   Genes: WP_066736198.1 and WP_066736200.1

12. L-threonine deaminase (THRD_L), EC 4.3.1.19
   L-Threonine => 2-Oxobutanoate + Ammonium  (cytosol)
   Genes: WP_066732115.1

13. 2-aceto-2-hydroxybutanoate synthase (ACHBS), EC 2.2.1.6
   2-Oxobutanoate + H+ + Pyruvate => (S)-2-Aceto-2-hydroxybutanoate + CO2  (cytosol)
   Genes: (WP_066731715.1 and WP_066735483.1) or (WP_066735483.1 and WP_066735808.1) or (WP_066735668.1 and WP_066735808.1) or (WP_066735806.1 and WP_066736524.1)

14. Ketol-acid reductoisomerase (2-Acetolactate) (KARA2), EC 1.1.1.86
   (S)-2-Aceto-2-hydroxybutanoate + H+ + Nicotinamide adenine dinucleotide phosphate - reduced <=> (R)-2,3-Dihydroxy-3-methylpentanoate + Nicotinamide adenine dinucleotide phosphate  (cytosol)
   Genes: WP_066735477.1

15. Dihydroxy-acid dehydratase (2,3-dihydroxy-3-methylpentanoate) (DHAD2), EC 4.2.1.9
   (R)-2,3-Dihydroxy-3-methylpentanoate => (S)-3-Methyl-2-oxopentanoate + H2O  (cytosol)
   Genes: WP_066731713.1 or WP_066736174.1